7,8-dihydroneopterin triphosphate biosynthesis in Aerococcus viridans

Class: Cofactor biosynthesis. Proteins placed by automatic annotation (unreviewed entries).

Sub-pathway: 7,8-dihydroneopterin triphosphate from GTP
Step 1 of 1: GTP cyclohydrolase I (EC 3.5.4.16). Genes: folE (CJ191_06485, A0A2N6UD43)
  GTP + H2O = 7,8-dihydroneopterin 3'-triphosphate + formate + H(+) [RHEA:17473]
